Organism: Selaginella moellendorffii
Source: MapMan bin assignment (PLAZA 5.0)

Genes assigned to this bin (8):
SMO347G0445, SMO116G0039, SMO327G0012, SMO164G0122, SMO169G0244, SMO164G0013, SMO202G0072, SMO118G0483

MapMan bin: Lipid metabolism > lipid degradation > triacylglycerol lipase activities > diacyl-/triacylglycerol lipase activities > lipase (LIP)
Identifier: 5.7.1.2.2
Parent bin: Lipid metabolism > lipid degradation > triacylglycerol lipase activities > diacyl-/triacylglycerol lipase activities
